Chloroalkane and chloroalkene degradation in unclassified Lachnoclostridium (metagenomic species pangenome msp_0402)
Subsystem of Gut microbiome atlas model msp_0402, a genome-scale metabolic model of unclassified Lachnoclostridium (metagenomic species pangenome msp_0402). It holds 9 reactions.
The model file names no subsystems; reactions are grouped by the subsystem or pathway that their identifiers have in BiGG, VMH, KEGG or MetaCyc, so a group may be only a fragment of its pathway.

1. 1,2-Dichloroethane halidohydrolase, EC 3.8.1.5
   H2O + Dutch liquid <=> H+ + Cl- + 2-Chloroethanol  (cytosol)

2. trans-1,3-Dichloropropene chlorohydrolase, EC 3.8.1.5
   H2O + trans-1,3-Dichloropropene <=> H+ + Cl- + trans-3-Chloro-2-propene-1-ol  (cytosol)

3. cis-1,3-Dichloropropene chlorohydrolase, EC 3.8.1.5
   H2O + cis-1,3-Dichloropropene <=> H+ + Cl- + cis-3-Chloro-2-propene-1-ol  (cytosol)

4. cis-3-Chloro-2-propene-1-ol:NAD+ oxidoreductase, EC 1.1.1.1
   NAD + cis-3-Chloro-2-propene-1-ol <=> NADH + H+ + cis-3-Chloroallyl aldehyde  (cytosol)

5. rxn06890, EC 1.2.1.3
   H2O + cis-3-Chloroallyl aldehyde => 3 H+ + cis-3-Chloroacrylic acid  (cytosol)

6. trans-3-Chloro-2-propene-1-ol:NAD+ oxidoreductase, EC 1.1.1.1
   NAD + trans-3-Chloro-2-propene-1-ol <=> NADH + H+ + 3-Chloroallyl aldehyde  (cytosol)

7. rxn03552, EC 1.2.1.3
   H2O + 3-Chloroallyl aldehyde => 3 H+ + trans-3-Chloroacrylic acid  (cytosol)

8. Chloroacetaldehyde:NAD+ oxidoreductase, EC 1.2.1.3
   H2O + NAD + 2-Chloroethanal => NADH + 2 H+ + Chloroacetic acid  (cytosol)

9. rxn06926, EC 1.18.6.1
   H2O + ATP + H+ + Ethyne + Reducedferredoxin <=> ADP + Phosphate + Ethylene + Oxidizedferredoxin  (cytosol)